MapMan bin: RNA processing > organelle machinery > pre-mRNA splicing > plastidial RNA splicing > splicing factor (CFM2)
Species: Malus domestica
Database: MapMan bin assignment (PLAZA 5.0)
Identifier: 16.11.4.1.2
Parent bin: RNA processing > organelle machinery > pre-mRNA splicing > plastidial RNA splicing

Genes assigned to this bin (1):
- MD17G1040600
